Pathway: RNA degradation - Agathobaculum sp. NTUH-O15-33
KEGG pathway agat03018
Organism: Agathobaculum sp. NTUH-O15-33 (Prokaryotes > Bacteria > Clostridia > Agathobaculum)
Projected from a reference pathway through KEGG orthologs, so not all of it need apply to this organism.
Class: Genetic Information Processing > Folding, sorting and degradation

Genes
  pfkA (RWV98_10730): 6-phosphofructokinase [K00850; EC 2.7.1.11]
  ppk1 (RWV98_19020): polyphosphate kinase 1 [K00937; EC 2.7.4.1]
  RWV98_16680: polyribonucleotide nucleotidyltransferase [K00962; EC 2.7.7.8]
  recQ (RWV98_18335): DNA helicase RecQ [K03654; EC 5.6.2.4]
  hfq (RWV98_02780): host factor-I protein [K03666]
  hfq (RWV98_10035): host factor-I protein [K03666]
  hfq (RWV98_17780): host factor-I protein [K03666]
  dnaK (RWV98_08930): molecular chaperone DnaK [K04043]
  groL (RWV98_09980): chaperonin GroEL [K04077; EC 5.6.1.7]
  groL (RWV98_12010): chaperonin GroEL [K04077; EC 5.6.1.7]
  RWV98_08350: DEAD\/DEAH box helicase [K05592; EC 5.6.2.7]
  RWV98_11230: DEAD\/DEAH box helicase [K11927; EC 5.6.2.7]
  rnr (RWV98_18530): ribonuclease R [K12573; EC 3.1.13.1]
  rny (RWV98_01505): ribonucrease Y [K18682; EC 3.1.-.-]
